Organism: Brassica napus
Source: MapMan bin assignment (PLAZA 5.0)

Genes assigned to this bin (2):
- A10p20490
- C09p57110

MapMan bin: Protein modification > lipidation > glycophosphatidylinositol (GPI) anchor addition > GPI transamidase complex > component GAA1
Identifier: 18.3.4.2.5
Parent bin: Protein modification > lipidation > glycophosphatidylinositol (GPI) anchor addition > GPI transamidase complex
